A KEGG organism pathway
Organism: Thermophilibacter immobilis (Prokaryotes > Bacteria > Actinomycetota > Thermophilibacter)
Projected from a reference pathway through KEGG orthologs, so not all of it need apply to this organism.
Only part of this genome's gene assignments is listed here.

Reaction sequence 1 (genes listed for only part of it):
1. L-Aspartate => 4-Phospho-L-aspartate. ATP + L-Aspartate <=> ADP + 4-Phospho-L-aspartate (R00480, EC 2.7.2.4). Catalysed by aspartate kinase: INP52_05990.
2. 4-Phospho-L-aspartate => L-Aspartate 4-semialdehyde. L-Aspartate 4-semialdehyde + Orthophosphate + NADP+ <=> 4-Phospho-L-aspartate + NADPH + H+ (R02291, EC 1.2.1.11). Catalysed by aspartate-semialdehyde dehydrogenase: INP52_05985.
3. L-Aspartate 4-semialdehyde => (2S,4S)-4-Hydroxy-2,3,4,5-tetrahydrodipicolinate. L-Aspartate 4-semialdehyde + Pyruvate <=> (2S,4S)-4-Hydroxy-2,3,4,5-tetrahydrodipicolinate + H2O (R10147, EC 4.3.3.7). Catalysed by 4-hydroxy-tetrahydrodipicolinate synthase: INP52_00780, dapA (INP52_01955), INP52_03800, INP52_09175.
4. (2S,4S)-4-Hydroxy-2,3,4,5-tetrahydrodipicolinate => 2,3,4,5-Tetrahydrodipicolinate. 2,3,4,5-Tetrahydrodipicolinate + NAD+ + H2O <=> (2S,4S)-4-Hydroxy-2,3,4,5-tetrahydrodipicolinate + NADH + H+ (R04198, EC 1.17.1.8). Catalysed by 4-hydroxy-tetrahydrodipicolinate reductase: dapB (INP52_03805). Alternatively: 2,3,4,5-Tetrahydrodipicolinate + NADP+ + H2O <=> (2S,4S)-4-Hydroxy-2,3,4,5-tetrahydrodipicolinate + NADPH + H+ (R04199, EC 1.17.1.8). Catalysed by 4-hydroxy-tetrahydrodipicolinate reductase: dapB.
5. 2,3,4,5-Tetrahydrodipicolinate => N-Succinyl-2-L-amino-6-oxoheptanedioate. Reaction R04365.
6. N-Succinyl-2-L-amino-6-oxoheptanedioate <=> N-Succinyl-LL-2,6-diaminoheptanedioate. N-Succinyl-LL-2,6-diaminoheptanedioate + 2-Oxoglutarate <=> N-Succinyl-2-L-amino-6-oxoheptanedioate + L-Glutamate (R04475, EC 2.6.1.17). Catalysed by acetylornithine/N-succinyldiaminopimelate aminotransferase: INP52_06730.
7. N-Succinyl-LL-2,6-diaminoheptanedioate => LL-2,6-Diaminoheptanedioate. N-Succinyl-LL-2,6-diaminoheptanedioate + H2O <=> Succinate + LL-2,6-Diaminoheptanedioate (R02734, EC 3.5.1.18). Catalysed by succinyl-diaminopimelate desuccinylase: INP52_01870, INP52_02640, INP52_07915.
8. LL-2,6-Diaminoheptanedioate <=> meso-2,6-Diaminoheptanedioate. Reaction R02735.
9. meso-2,6-Diaminoheptanedioate => L-Lysine. meso-2,6-Diaminoheptanedioate <=> L-Lysine + CO2 (R00451, EC 4.1.1.20). Catalysed by diaminopimelate decarboxylase: INP52_03795.

Further reactions:
- 2,3,4,5-Tetrahydrodipicolinate => N-Acetyl-L-2-amino-6-oxopimelate. 2,3,4,5-Tetrahydrodipicolinate + Acetyl-CoA + H2O <=> N-Acetyl-L-2-amino-6-oxopimelate + CoA (R04364, EC 2.3.1.89). Catalysed by tetrahydrodipicolinate N-acetyltransferase: dapD (INP52_03810).
- UDP-N-acetylmuramoyl-L-alanyl-gamma-D-glutamyl-meso-2,6-diaminopimelate => UDP-N-acetylmuramoyl-L-alanyl-D-glutamyl-6-carboxy-L-lysyl-D-alanyl-D-alanine. ATP + UDP-N-acetylmuramoyl-L-alanyl-gamma-D-glutamyl-meso-2,6-diaminopimelate + D-Alanyl-D-alanine <=> ADP + Orthophosphate + UDP-N-acetylmuramoyl-L-alanyl-D-glutamyl-6-carboxy-L-lysyl-D-alanyl-D-alanine (R04617, EC 6.3.2.10). Catalysed by UDP-N-acetylmuramoyl-tripeptide--D-alanyl-D-alanine ligase: INP52_06540.
- L-Homoserine <=> L-Aspartate 4-semialdehyde. L-Homoserine + NAD+ <=> L-Aspartate 4-semialdehyde + NADH + H+ (R01773, EC 1.1.1.3). Catalysed by homoserine dehydrogenase: INP52_05995.
- L-Homoserine <=> L-Aspartate 4-semialdehyde. L-Homoserine + NADP+ <=> L-Aspartate 4-semialdehyde + NADPH + H+ (R01775, EC 1.1.1.3). Catalysed by homoserine dehydrogenase: INP52_05995.

Name of this pathway: Lysine biosynthesis - Thermophilibacter immobilis
KEGG pathway tio00300
Class: Metabolism > Amino acid metabolism
